Tartrate degradation in Gillisella terrae

Class: Carbohydrate acid metabolism. Proteins placed by automatic annotation (unreviewed entries).

Sub-pathway: 2-hydroxy-3-oxosuccinate from L-tartrate
Step 1 of 1: tartrate dehydrogenase (EC 1.1.1.93); D-malate dehydrogenase (decarboxylating) (EC 1.1.1.83); tartrate decarboxylase (EC 4.1.1.73). Genes: E6C51_17125 (A0A4S3ZQM1)
  tartrate + NAD(+) = 2-hydroxy-3-oxosuccinate + NADH + H(+) [RHEA:18853]
  (2R,3S)-tartrate + NAD(+) = 2-hydroxy-3-oxosuccinate + NADH + H(+) [RHEA:16457]
  (R)-malate + NAD(+) = pyruvate + CO2 + NADH [RHEA:18365]
  (2R,3R)-tartrate + H(+) = (R)-glycerate + CO2 [RHEA:13317]
  (2R,3R)-tartrate + NAD(+) = 2-hydroxy-3-oxosuccinate + NADH + H(+) [RHEA:15209]
